Alanine, aspartate and glutamate metabolism in Cycloclasticus sp. (strain P1)
Subsystem of Path2Models BMID000000142644, a genome-scale metabolic model of Cycloclasticus sp. (strain P1). It holds 23 reactions and 20 genes.
The model assigns no subsystems; reactions are grouped by the KEGG pathway of their KEGG reaction, so a group may be only a fragment of its pathway. Arrows are two-way because the pipeline did not curate directions.

reaction | equation | compartment | EC | gene rule | PMID
MNXR55597_i: 5-phosphoribosylamine:diphosphate phospho-alpha-D-ribosyltransferase (glutamate-amidating) | H2O + L-glutamine zwitterion + 5-phosphoribosyl diphosphate ⇌ diphosphate(3-) + 5-phosphonato-D-ribosylaminium(1-) + L-glutamate | intracellular | 2.4.2.14 | Q91_1088 | -
MNXR33037_i: hydrogen-carbonate:L-glutamine amido-ligase (ADP-forming, carbamate-phosphorylating) | H2O + 2 ATP + L-glutamine zwitterion + bicarbonate ⇌ 2 H(+) + carbamoyl phosphate(2-) + 2 ADP + L-glutamate + phosphate | intracellular | 6.3.5.5 | Q91_1454 or Q91_1455 | -
MNXR856_i: carbamoyl-phosphate:L-aspartate carbamoyltransferase | H(+) + N-carbamoyl-L-aspartate(2-) + phosphate ⇌ carbamoyl phosphate(2-) + L-aspartate(1-) | intracellular | 2.1.3.2 | Q91_2149 | -
MNXR54990_i: IMP:L-aspartate ligase (GDP-forming) | H(+) + IMP(2-) + L-aspartate(1-) + GTP ⇌ 2 H(+) + GDP(2-) + N(6)-(1,2-dicarboxylatoethyl)-AMP(4-) + phosphate | intracellular | 6.3.4.4 | Q91_1547 | -
MNXR514_i: N6-(1,2-dicarboxyethyl)AMP AMP-lyase (fumarate-forming) | AMP + fumarate(2-) ⇌ N(6)-(1,2-dicarboxylatoethyl)-AMP(4-) | intracellular | 4.3.2.2 | Q91_1171 | -
MNXR863_i: L-Aspartic acid:oxygen oxidoreductase (deaminating) | H2O + dioxygen + L-aspartate(1-) ⇌ NH4(+) + hydrogen peroxide + oxaloacetate | intracellular | 1.4.3.15, 1.4.3.16, 1.4.3.2 | Q91_1068 | -
MNXR621_i: L-Alanine:NAD+ oxidoreductase (deaminating) | H2O + L-alanine zwitterion + NAD(+) ⇌ H(+) + NADH(2-) + NH4(+) + pyruvate | intracellular | 1.4.1.1 | Q91_1158 or Q91_1512 | -
MNXR4909_i: Succinate-semialdehyde:NAD+ oxidoreductase | 2 H(+) + NADH(2-) + succinate(2-) ⇌ 4-oxobutanoate + H2O + NAD(+) | intracellular | 1.2.1.16, 1.2.1.24 | Q91_0670 or Q91_1224 | -
MNXR31608_i: L-glutamate:NAD+ oxidoreductase (transaminating) | H(+) + NADH(2-) + 2-oxoglutarate + L-glutamine zwitterion ⇌ NAD(+) + 2 L-glutamate | intracellular | 1.4.1.14 | Q91_0060 or Q91_0061 or Q91_0769 or Q91_1678 | -
MNXR32641_i: L-Aspartate:2-oxoglutarate aminotransferase | oxaloacetate + L-glutamate ⇌ 2-oxoglutarate + L-aspartate(1-) | intracellular | 2.6.1.1 | Q91_0769 | -
MNXR31609_i: L-Glutamate:NADP+ oxidoreductase (transaminating) | H(+) + 2-oxoglutarate + L-glutamine zwitterion + NADPH ⇌ NADP(+) + 2 L-glutamate | intracellular | 1.4.1.13 | Q91_0060 or Q91_0061 or Q91_0769 or Q91_1678 | -
MNXR32818_i: L-glutamate:NAD+ oxidoreductase (deaminating) | H2O + NAD(+) + L-glutamate ⇌ H(+) + NADH(2-) + NH4(+) + 2-oxoglutarate | intracellular | 1.4.1.2, 1.4.1.3, 1.4.1.4 | Q91_1678 or Q91_0060 or Q91_0061 or Q91_0769 | -
MNXR33333_i: L-Glutamate:NADP+ oxidoreductase (deaminating) | H2O + NADP(+) + L-glutamate ⇌ H(+) + NH4(+) + 2-oxoglutarate + NADPH | intracellular | 1.4.1.13, 1.4.1.2, 1.4.1.3, 1.4.1.4 | Q91_0060 or Q91_0061 or Q91_0769 or Q91_1678 | -
MNXR32635_i: L-Alanine:2-oxoglutarate aminotransferase | pyruvate + L-glutamate ⇌ 2-oxoglutarate + L-alanine zwitterion | intracellular | 2.6.1.2 | Q91_1158 or Q91_1512 or Q91_0769 | -
MNXR574_i: L-Alanine:glyoxylate aminotransferase | pyruvate + glycine ⇌ L-alanine zwitterion + glyoxylate | intracellular | 2.6.1.44 | Q91_1512 or Q91_1158 | -
MNXR14595_i: L-alanine:oxaloacetate aminotransferase | pyruvate + L-aspartate(1-) ⇌ L-alanine zwitterion + oxaloacetate | intracellular | 2.6.1.12 | Q91_1158 or Q91_1512 | -
MNXR32767_i: L-Glutamate:ammonia ligase (ADP-forming) | H(+) + L-glutamine zwitterion + ADP + phosphate ⇌ NH4(+) + ATP + L-glutamate | intracellular | 6.3.1.2 | Q91_0026 | -
MNXR37162_i: L-glutamine:D-fructose-6-phosphate isomerase (deaminating) | L-glutamine zwitterion + beta-D-fructofuranose 6-phosphate(2-) ⇌ 2-ammonio-2-deoxy-D-glucopyranose 6-phosphate(1-) + L-glutamate | intracellular | 2.6.1.16 | Q91_2201 or Q91_2037 | -
MNXR32746_i: L-Glutamine amidohydrolase | H2O + L-glutamine zwitterion ⇌ NH4(+) + L-glutamate | intracellular | 1.4.1.13, 1.4.7.1, 3.5.1.2, 3.5.1.38, 4.3.3.6, 6.3.5.4, 6.3.5.5 | Q91_0026 | -
MNXR33036_i: L-aspartate:L-glutamine amido-ligase (AMP-forming) | H2O + ATP + L-glutamine zwitterion + L-aspartate(1-) ⇌ H(+) + diphosphate(3-) + AMP + L-asparagine zwitterion + L-glutamate | intracellular | 6.3.5.4 | Q91_0060 or Q91_0061 | -
MNXR783_i: L-Citrulline:L-aspartate ligase (AMP-forming) | H(+) + diphosphate(3-) + AMP + (N(omega)-L-arginino)succinate(1-) ⇌ L-citrulline zwitterion + ATP + L-aspartate(1-) | intracellular | 6.3.4.5 | Q91_1903 | -
MNXR4910_i: Succinate-semialdehyde:NADP+ oxidoreductase | 2 H(+) + succinate(2-) + NADPH ⇌ 4-oxobutanoate + H2O + NADP(+) | intracellular | 1.2.1.16, 1.2.1.79 | Q91_0670 or Q91_1224 | -
MNXR782_i: 2-(Nomega-L-arginino)succinate arginine-lyase (fumarate-forming) | L-argininium(1+) + fumarate(2-) ⇌ (N(omega)-L-arginino)succinate(1-) | intracellular | 4.3.2.1 | Q91_2080 | -

Genes: Q91_1088, Q91_1171, Q91_1547, Q91_1454, Q91_1455, Q91_2149, Q91_1068, Q91_0769, Q91_1903, Q91_2080, Q91_1512, Q91_1158, Q91_0670, Q91_1224, Q91_0060, Q91_0061, Q91_1678, Q91_0026, Q91_2201, Q91_2037